# Coenzyme metabolism > NAD/NADP biosynthesis > Preiss-Handler salvage pathway > nicotinamidase (NIC)

Organism: Zoysia japonica ssp. nagirizaki
Source: MapMan bin assignment (PLAZA 5.0)

Genes assigned to this bin (3):
- Zjn_sc00004.1.g04930.1.am.mk
- Zjn_sc00017.1.g01410.1.sm.mkhc
- Zjn_sc00037.1.g02160.1.sm.mkhc

Identifier: 7.9.2.1
Parent bin: Coenzyme metabolism > NAD/NADP biosynthesis > Preiss-Handler salvage pathway
